Secondary metabolism > terpenoids > carotenoid biosynthesis > xanthophylls > neoxanthin synthase (ABA4)
Ceratophyllum demersum, MapMan bin assignment (PLAZA 5.0)

Identifier: 9.1.6.2.4
Parent bin: Secondary metabolism > terpenoids > carotenoid biosynthesis > xanthophylls

Genes assigned to this bin (1):
- CDE12G0456
